MapMan bin: Nucleotide metabolism > pyrimidines > catabolism > pseudouridine catabolic pathway
Species: Allium sativum
Database: MapMan bin assignment (PLAZA 5.0)
Identifier: 6.2.4.7
Parent bin: Nucleotide metabolism > pyrimidines > catabolism
Child terms with annotated genes: Nucleotide metabolism > pyrimidines > catabolism > pseudouridine catabolic pathway > pseudouridine kinase (PUKI) (1); Nucleotide metabolism > pyrimidines > catabolism > pseudouridine catabolic pathway > pseudouridine monophosphate glycosylase (PUMY) (2)

Nucleotide metabolism > pyrimidines > catabolism > pseudouridine catabolic pathway > pseudouridine kinase (PUKI) (1):
Asa8G00818

Nucleotide metabolism > pyrimidines > catabolism > pseudouridine catabolic pathway > pseudouridine monophosphate glycosylase (PUMY) (2):
Asa8G04537, Asa8G04547
